Transport, Inner Membrane in Mycoplasma sturni DSM 22021
Subsystem of EMBL GEMs Mycoplasma sturni DSM 22021, a genome-scale metabolic model of Mycoplasma sturni DSM 22021. It holds 28 reactions and 2 genes.
The model file names no subsystems; reactions are grouped by the subsystem or pathway that their identifiers have in BiGG, VMH, KEGG or MetaCyc, so a group may be only a fragment of its pathway.

1. 2-Acyl-sn-glycero-3-phosphatidate (n-C12:0) transporter via facilitated diffusion (periplasm) (2AGPA120tipp)
   2-dodecanoyl-sn-glycerol 3-phosphate [periplasm] -> 2-dodecanoyl-sn-glycerol 3-phosphate [cytosol]

2. 2-Acyl-sn-glycero-3-phosphatidate (n-C14:0) transporter via facilitated diffusion (periplasm) (2AGPA140tipp)
   2-tetradecanoyl-sn-glycerol 3-phosphate [periplasm] -> 2-tetradecanoyl-sn-glycerol 3-phosphate [cytosol]

3. 2-Acyl-sn-glycero-3-phosphatidate (n-C18:0) transporter via facilitated diffusion (periplasm) (2AGPA180tipp)
   2-octadecanoyl-sn-glycerol 3-phosphate [periplasm] -> 2-octadecanoyl-sn-glycerol 3-phosphate [cytosol]

4. 2-Acyl-sn-glycero-3-phosphatidate (n-C18:1) transporter via facilitated diffusion (periplasm) (2AGPA181tipp)
   2-octadec-11-enoyl-sn-glycerol 3-phosphate [periplasm] -> 2-octadec-11-enoyl-sn-glycerol 3-phosphate [cytosol]

5. 2-Acyl-sn-glycero-3-phosphoethanolamine (n-C12:0) transporter via facilitated diffusion (periplasm) (2AGPE120tipp)
   2-Acyl-sn-glycero-3-phosphoethanolamine (n-C12:0) [periplasm] -> 2-Acyl-sn-glycero-3-phosphoethanolamine (n-C12:0) [cytosol]

6. 2-Acyl-sn-glycero-3-phosphoethanolamine (n-C14:1) transporter via facilitated diffusion (periplasm) (2AGPE141tipp)
   2-Acyl-sn-glycero-3-phosphoethanolamine (n-C14:1) [periplasm] -> 2-Acyl-sn-glycero-3-phosphoethanolamine (n-C14:1) [cytosol]

7. 2-Acyl-sn-glycero-3-phosphoethanolamine (n-C16:0) transporter via facilitated diffusion (periplasm) (2AGPE160tipp)
   2-Acyl-sn-glycero-3-phosphoethanolamine (n-C16:0) [periplasm] -> 2-Acyl-sn-glycero-3-phosphoethanolamine (n-C16:0) [cytosol]

8. 2-Acyl-sn-glycero-3-phosphoethanolamine (n-C16:1) transporter via facilitated diffusion (periplasm) (2AGPE161tipp)
   2-Acyl-sn-glycero-3-phosphoethanolamine (n-C16:1) [periplasm] -> 2-Acyl-sn-glycero-3-phosphoethanolamine (n-C16:1) [cytosol]

9. 2-Acyl-sn-glycero-3-phosphoglycerol (n-C12:0) transporter via facilitated diffusion (periplasm) (2AGPG120tipp)
   2-Acyl-sn-glycero-3-phosphoglycerol (n-C12:0) [periplasm] -> 2-Acyl-sn-glycero-3-phosphoglycerol (n-C12:0) [cytosol]

10. 2-Acyl-sn-glycero-3-phosphoglycerol (n-C16:0) transporter via facilitated diffusion (periplasm) (2AGPG160tipp)
   2-Acyl-sn-glycero-3-phosphoglycerol (n-C16:0) [periplasm] -> 2-Acyl-sn-glycero-3-phosphoglycerol (n-C16:0) [cytosol]

11. 2-Acyl-sn-glycero-3-phosphoglycerol (n-C16:1) transporter via facilitated diffusion (periplasm) (2AGPG161tipp)
   2-Acyl-sn-glycero-3-phosphoglycerol (n-C16:1) [periplasm] -> 2-Acyl-sn-glycero-3-phosphoglycerol (n-C16:1) [cytosol]

12. L-ascorbate transport via PEP:Pyr PTS (periplasm) (ASCBptspp)
   Phosphoenolpyruvate [cytosol] + L-Ascorbate [periplasm] -> L-ascorbate-6-phosphate [cytosol] + Pyruvate [cytosol]

13. H2O transport via diffusion (periplasm) (H2Otpp)
   H2O [periplasm] <-> H2O [cytosol]
   Genes: none (spontaneous)

14. Phosphatidate transport via ABC system (n-C12:0, periplasm) (PA120abcpp)
   ATP [cytosol] + H2O [cytosol] + 1,2-didodecanoyl-sn-glycerol 3-phosphate [cytosol] -> ADP [cytosol] + H+ [cytosol] + Phosphate [cytosol] + 1,2-didodecanoyl-sn-glycerol 3-phosphate [periplasm]
   Genes: WP_036464578.1 or WP_084270849.1

15. Phosphatidate transport via ABC system (n-C14:0, periplasm) (PA140abcpp)
   ATP [cytosol] + H2O [cytosol] + 1,2-ditetradecanoyl-sn-glycerol 3-phosphate [cytosol] -> ADP [cytosol] + H+ [cytosol] + Phosphate [cytosol] + 1,2-ditetradecanoyl-sn-glycerol 3-phosphate [periplasm]
   Genes: WP_036464578.1 or WP_084270849.1

16. Phosphatidate transport via ABC system (n-C18:0, periplasm) (PA180abcpp)
   ATP [cytosol] + H2O [cytosol] + 1,2-dioctadecanoyl-sn-glycerol 3-phosphate [cytosol] -> ADP [cytosol] + H+ [cytosol] + Phosphate [cytosol] + 1,2-dioctadecanoyl-sn-glycerol 3-phosphate [periplasm]
   Genes: WP_036464578.1 or WP_084270849.1

17. Phosphatidate transport via ABC system (n-C18:1, periplasm) (PA181abcpp)
   ATP [cytosol] + H2O [cytosol] + 1,2-dioctadec-11-enoyl-sn-glycerol 3-phosphate [cytosol] -> ADP [cytosol] + H+ [cytosol] + Phosphate [cytosol] + 1,2-dioctadec-11-enoyl-sn-glycerol 3-phosphate [periplasm]
   Genes: WP_036464578.1 or WP_084270849.1

18. Phosphatidylethanolamine transport via ABC system (n-C12:0, periplasm) (PE120abcpp)
   ATP [cytosol] + H2O [cytosol] + Phosphatidylethanolamine (didodecanoyl, n-C12:0) [cytosol] -> ADP [cytosol] + H+ [cytosol] + Phosphate [cytosol] + Phosphatidylethanolamine (didodecanoyl, n-C12:0) [periplasm]
   Genes: WP_036464578.1 or WP_084270849.1

19. Phosphatidylethanolamine transport via ABC system (n-C14:0, periplasm) (PE140abcpp)
   ATP [cytosol] + H2O [cytosol] + Phosphatidylethanolamine (ditetradecanoyl, n-C14:0) [cytosol] -> ADP [cytosol] + H+ [cytosol] + Phosphate [cytosol] + Phosphatidylethanolamine (ditetradecanoyl, n-C14:0) [periplasm]
   Genes: WP_036464578.1 or WP_084270849.1

20. Phosphatidylethanolamine transport via ABC system (n-C14:1, periplasm) (PE141abcpp)
   ATP [cytosol] + H2O [cytosol] + Phosphatidylethanolamine (ditetradec-7-enoyl, n-C14:1) [cytosol] -> ADP [cytosol] + H+ [cytosol] + Phosphate [cytosol] + Phosphatidylethanolamine (ditetradec-7-enoyl, n-C14:1) [periplasm]
   Genes: WP_036464578.1 or WP_084270849.1

21. Phosphatidylethanolamine transport via ABC system (n-C16:0, periplasm) (PE160abcpp)
   ATP [cytosol] + H2O [cytosol] + Phosphatidylethanolamine (dihexadecanoyl, n-C16:0) [cytosol] -> ADP [cytosol] + H+ [cytosol] + Phosphate [cytosol] + Phosphatidylethanolamine (dihexadecanoyl, n-C16:0) [periplasm]
   Genes: WP_036464578.1 or WP_084270849.1

22. Phosphatidylethanolamine transport via ABC system (n-C16:1, periplasm) (PE161abcpp)
   ATP [cytosol] + H2O [cytosol] + Phosphatidylethanolamine (dihexadec-9enoyl, n-C16:1) [cytosol] -> ADP [cytosol] + H+ [cytosol] + Phosphate [cytosol] + Phosphatidylethanolamine (dihexadec-9enoyl, n-C16:1) [periplasm]
   Genes: WP_036464578.1 or WP_084270849.1

23. Phosphatidylethanolamine transport via ABC system (n-C18:0, periplasm) (PE180abcpp)
   ATP [cytosol] + H2O [cytosol] + Phosphatidylethanolamine (dioctadecanoyl, n-C18:0) [cytosol] -> ADP [cytosol] + H+ [cytosol] + Phosphate [cytosol] + Phosphatidylethanolamine (dioctadecanoyl, n-C18:0) [periplasm]
   Genes: WP_036464578.1 or WP_084270849.1

24. Phosphatidylethanolamine transport via ABC system (n-C18:1, periplasm) (PE181abcpp)
   ATP [cytosol] + H2O [cytosol] + Phosphatidylethanolamine (dioctadec-11-enoyl, n-C18:1) [cytosol] -> ADP [cytosol] + H+ [cytosol] + Phosphate [cytosol] + Phosphatidylethanolamine (dioctadec-11-enoyl, n-C18:1) [periplasm]
   Genes: WP_036464578.1 or WP_084270849.1

25. Phosphatidylglycerol transport via ABC system (n-C12:0, periplasm) (PG120abcpp)
   ATP [cytosol] + H2O [cytosol] + Phosphatidylglycerol (didodecanoyl, n-C12:0) [cytosol] -> ADP [cytosol] + H+ [cytosol] + Phosphate [cytosol] + Phosphatidylglycerol (didodecanoyl, n-C12:0) [periplasm]
   Genes: WP_036464578.1 or WP_084270849.1

26. Phosphatidylglycerol transport via ABC system (n-C16:0, periplasm) (PG160abcpp)
   ATP [cytosol] + H2O [cytosol] + Phosphatidylglycerol (dihexadecanoyl, n-C16:0) [cytosol] -> ADP [cytosol] + H+ [cytosol] + Phosphate [cytosol] + Phosphatidylglycerol (dihexadecanoyl, n-C16:0) [periplasm]
   Genes: WP_036464578.1 or WP_084270849.1

27. Phosphatidylglycerol transport via ABC system (n-C16:1, periplasm) (PG161abcpp)
   ATP [cytosol] + H2O [cytosol] + Phosphatidylglycerol (dihexadec-9-enoyl, n-C16:1) [cytosol] -> ADP [cytosol] + H+ [cytosol] + Phosphate [cytosol] + Phosphatidylglycerol (dihexadec-9-enoyl, n-C16:1) [periplasm]
   Genes: WP_036464578.1 or WP_084270849.1

28. L-Prolinylglycine (Pro-Gly) transport via ABC system (periplasm) (PROGLYabcpp)
   ATP [cytosol] + H2O [cytosol] + L-Prolinylglycine [periplasm] -> ADP [cytosol] + H+ [cytosol] + Phosphate [cytosol] + L-Prolinylglycine [cytosol]

Genes: WP_036464578.1, WP_084270849.1